Gluconeogenesis in Pyruvatibacter mobilis CGMCC 1.15125

Genome GCF_012848855.1 (Alphaproteobacteria); 3 of 6 orthologous groups present.

- PpsA, Phosphoenolpyruvate synthase/pyruvate phosphate dikinase (COG0574; EC 2.7.9.1;EC 2.7.9.2): HG718_RS09970 (WP_160588268.1, 889 aa), HG718_RS10790 (WP_205345698.1, 818 aa)
  pyruvate + phosphate + ATP = phosphoenolpyruvate + AMP + diphosphate + H(+); pyruvate + ATP + H2O = phosphoenolpyruvate + AMP + phosphate + 2 H(+)
- PckA, Phosphoenolpyruvate carboxykinase, ATP-dependent (COG1866; EC 4.1.1.49): HG718_RS11920 (WP_160586908.1, 537 aa)
  oxaloacetate + ATP = phosphoenolpyruvate + ADP + CO2
- SuhB, Archaeal fructose-1,6-bisphosphatase (COG0483; EC 3.1.3.11): HG718_RS01575 (WP_160586750.1, 272 aa), HG718_RS01945 (WP_160588758.1, 268 aa), HG718_RS10330 (WP_188658419.1, 264 aa)
  beta-D-fructose 1,6-bisphosphate + H2O = beta-D-fructose 6-phosphate + phosphate
Not found in this genome: PckG (COG1274), Fbp (COG0158), FbpC (COG3855)
